Organism: Terrihabitans soli. Proteins placed by automatic annotation (unreviewed entries).

Sub-pathway: sn-glycerol 3-phosphate from glycerol
Step 1 of 1: glycerol kinase (EC 2.7.1.30). Genes: glpK (IZ6_29490, A0A6S6QNV4)
  glycerol + ATP = sn-glycerol 3-phosphate + ADP + H(+) [RHEA:21644]

Pathway: glycerol degradation via glycerol kinase pathway (polyol metabolism) in Terrihabitans soli.
